Organism: Medicago truncatula
Source: MapMan bin assignment (PLAZA 5.0)

Genes assigned to this bin (3):
- Medtr4g094248
- Medtr2g008750
- Medtr2g084520

MapMan bin: Multi-process regulation > circadian clock system > evening element regulation > transcriptional co-activator (LNK)
Identifier: 27.1.6.1
Parent bin: Multi-process regulation > circadian clock system > evening element regulation
